# Photosynthesis > photophosphorylation > photosystem II > assembly > chaperone-like assembly factor (SCO2/CYO1)

Organism: Triticum aestivum
Source: MapMan bin assignment (PLAZA 5.0)

Genes assigned to this bin (1):
- LOC123121736 (protein disulfide-isomerase SCO2)

Identifier: 1.1.1.3.16
Parent bin: Photosynthesis > photophosphorylation > photosystem II > assembly
